Chondroitin sulfate biosynthesis in Araneus ventricosus

Class: Glycan metabolism. Proteins placed by automatic annotation (unreviewed entries).

Member: protein xylosyltransferase (EC 2.4.2.26). Genes: oxt_2 (AVEN_2305_1, A0A4Y2F651), oxt_1 (AVEN_10634_1, A0A4Y2ISU9), oxt_4 (AVEN_124782_1, A0A4Y2L3J2), XYLT1 (AVEN_212080_1, A0A4Y2NQ88)
  L-seryl-[protein] + UDP-alpha-D-xylose = 3-O-(beta-D-xylosyl)-L-seryl-[protein] + UDP + H(+) [RHEA:50192]
